Pathway: Phosphotransferase system (PTS) - Paenibacillus mucilaginosus KNP414
KEGG pathway pms02060
Organism: Paenibacillus mucilaginosus KNP414 (Prokaryotes > Bacteria > Bacilli > Paenibacillus)
Genes are placed on KEGG's reference pathway by orthology. The organism may not use every step.
Class: Environmental Information Processing > Membrane transport

[Interactions and regulation (reference wiring, genes placed by orthology)]
  ptsI/KNP414_03918 [ptsI] activates ptsH group (ptsH, KNP414_01384 [ptsH], KNP414_02112 [ptsH], KNP414_03902 [ptsH], KNP414_06072 [ptsH]) by phosphorylation.
  ptsH group activates KNP414_06661 [crr], KNP414_06660 [nagE], mtlA/KNP414_00336 [cmtB] and ptsG/KNP414_03919 [ptsG] by phosphorylation.
  KNP414_06661 [crr] is linked to D-Glucose 6-phosphate (relation type not given).
  ptsG/KNP414_03919 [ptsG] is linked to D-Glucose 6-phosphate (relation type not given).
  KNP414_06660 [nagE] is linked to N-Acetyl-D-glucosamine 6-phosphate (relation type not given).
  KNP414_06661 [crr] is linked to Maltose 6'-phosphate/D-Glucose 6-phosphate (relation type not given).
  KNP414_06661 [crr] is linked to Arbutin 6-phosphate/Salicin 6-phosphate/6-Phospho-beta-D-glucosyl-(1,4)-D-glucose (relation type not given).
  KNP414_06661 [crr] is linked to N-Acetylmuramic acid 6-phosphate (relation type not given).
  KNP414_06661 [crr] is linked to alpha,alpha'-Trehalose 6-phosphate (relation type not given).
  mtlA/KNP414_00336 [cmtB] is linked to D-Mannitol 1-phosphate (relation type not given).
  ptsH group activates fruA/KNP414_03411 [fruB] by phosphorylation.
  D-Glucose is linked to KNP414_06661 [crr] (relation type not given).
  KNP414_03409 [fruK] is linked to beta-D-Fructose 1,6-bisphosphate (relation type not given).
  N-Acetyl-D-glucosamine is linked to KNP414_06660 [nagE] (relation type not given).
  Maltose/D-Glucose is linked to KNP414_06661 [crr] (relation type not given).
  D-Glucose/D-Glucoside is linked to ptsG/KNP414_03919 [ptsG] (relation type not given).
  Arbutin/Salicin/Cellobiose is linked to KNP414_06661 [crr] (relation type not given).
  alpha,alpha-Trehalose is linked to KNP414_06661 [crr] (relation type not given).
  N-Acetylmuramate is linked to KNP414_06661 [crr] (relation type not given).
  Mannitol is linked to mtlA/KNP414_00336 [cmtB] (relation type not given).

[Genes]
  ptsI (KNP414_00271): PtsI [K08483; EC 2.7.3.9]
  KNP414_03918: phosphoenolpyruvate-protein phosphotransferase [K08483; EC 2.7.3.9]
  ptsH (KNP414_00270): PtsH [K02784]
  KNP414_01384: hypothetical protein [K02784]
  KNP414_02112: Phosphotransferase system, phosphocarrier protein HPr [K02784]
  KNP414_03902: hypothetical protein [K02784]
  KNP414_06072: Phosphotransferase system, phosphocarrier protein HPr [K02784]
  ptsG (KNP414_00269): PtsG [K20118; EC 2.7.1.199]
  KNP414_03919: PTS system, glucose subfamily, IIA subunit [K20118; EC 2.7.1.199]
  KNP414_06661: PTS system, glucose subfamily, IIA subunit [K02777; EC 2.7.1.-]
  KNP414_06660: PTS system, N-acetylglucosamine-specific IIBC component [K02804; EC 2.7.1.193]
  KNP414_00336: Protein-N(pi)-phosphohistidine--sugar phosphotransferase [K02798; EC 2.7.1.197]
  mtlA (KNP414_00334): MtlA [K02800; EC 2.7.1.197]
  fruA (KNP414_03410): FruA [K02770; EC 2.7.1.202]
  KNP414_03411: putative PTS IIA-like nitrogen-regulatory protein PtsN [K02768; EC 2.7.1.202]
  KNP414_03409: 1-phosphofructokinase (fructoso 1-phosphate kinase) [K00882; EC 2.7.1.56]
